# Nucleotide excision repair - Sediminicoccus rosea
KEGG pathway srf03420
Organism: Sediminicoccus rosea (Prokaryotes > Bacteria > Alphaproteobacteria > Sediminicoccus)
Projected from a reference pathway through KEGG orthologs, so not all of it need apply to this organism.
Class: Genetic Information Processing > Replication and repair

[Genes]
- mfd (LHU95_15175): transcription-repair coupling factor [K03723; EC 5.6.2.4]
- uvrA (LHU95_17080): excinuclease ABC subunit UvrA [K03701]
- uvrB (LHU95_08065): excinuclease ABC subunit UvrB [K03702]
- uvrC (LHU95_12825): excinuclease ABC subunit UvrC [K03703]
- LHU95_19330: UvrD-helicase domain-containing protein [K03657; EC 5.6.2.4]
- polA (LHU95_05025): DNA polymerase I [K02335; EC 2.7.7.7]
- ligA (LHU95_05145): NAD-dependent DNA ligase LigA [K01972; EC 6.5.1.2]
